ABC transporters - Bordetella pseudohinzii
KEGG pathway bpdz02010
Organism: Bordetella pseudohinzii (Prokaryotes > Bacteria > Betaproteobacteria > Bordetella)
The steps and any description are KEGG's general ones. This genome's genes are matched to them by orthology.
Class: Environmental Information Processing > Membrane transport

The ATP-binding cassette (ABC) transporters form one of the largest known protein families, and are widespread in bacteria, archaea, and eukaryotes. They couple ATP hydrolysis to active transport of a wide variety of substrates such as ions, sugars, lipids, sterols, peptides, proteins, and drugs. The structure of a prokaryotic ABC transporter usually consists of three components; typically two integral membrane proteins each having six transmembrane segments, two peripheral proteins that bind and hydrolyze ATP, and a periplasmic (or lipoprotein) substrate-binding protein. Many of the genes for the three components form operons as in fact observed in many bacterial and archaeal genomes. On the other hand, in a typical eukaryotic ABC transporter, the membrane spanning protein and the ATP-binding protein are fused, forming a multi-domain protein with the membrane-spanning domain (MSD) and the nucleotide-binding domain (NBD).

Interactions and regulation (reference wiring, genes placed by orthology)
- Sulfate/Thiosulfate is linked to the complex of BBN53_06735 [cysA] + BBN53_06730 [cysW] + BBN53_06725 [cysU] (relation type not given).
- Orthophosphate is linked to the complex of BBN53_13850 [pstB] + BBN53_13855 [pstA] + BBN53_13860 [pstC] + BBN53_13865 [pstS] (relation type not given).
- L-Glutamine is linked to the complex of glnQ + BBN53_10775 [glnP] + BBN53_10780 [glnH] (relation type not given).
- Orthophosphoric monoester is linked to the complex of BBN53_17895 [phnC]/BBN53_14240 [phnC] + BBN53_17900 [phnE]/BBN53_17905 [phnE]/BBN53_14230 [phnE] + BBN53_17890 [phnD]/BBN53_14235 [phnD] (relation type not given).
- Capsular polysaccharide is linked to the complex of BBN53_03510 [kpsM]/BBN53_10520 [kpsM] + BBN53_03515 [kpsT]/BBN53_10515 [kpsT] + BBN53_03520 [kpsE]/BBN53_10510 [kpsE] (relation type not given).
- Lipopolysaccharide is linked to the complex of BBN53_02055 [wzt]/BBN53_20245 [wzt]/BBN53_20250 [wzt] + BBN53_20240 [wzm]/BBN53_02050 [wzm] (relation type not given).
- Alkanesulfonate is linked to the complex of BBN53_04325 [ssuB]/BBN53_13985 [ssuB]/BBN53_00270 [ssuB] + BBN53_04330 [ssuC] group (BBN53_04330 [ssuC], BBN53_04335 [ssuC], BBN53_13980 [ssuC], BBN53_00265 [ssuC]) + BBN53_04340 [ssuA]/BBN53_13990 [ssuA]/BBN53_00275 [ssuA] (relation type not given).
- Spermidine/Putrescine is linked to BBN53_15825 [potA] (relation type not given).
- Fe3+ is linked to the complex of BBN53_18790 [afuC] group (BBN53_18790 [afuC], BBN53_20110 [afuC], BBN53_10650 [afuC], BBN53_13940 [afuC]) + BBN53_18795 [afuB] group (BBN53_18795 [afuB], BBN53_20115 [afuB], BBN53_10645 [afuB], BBN53_13935 [afuB]) + BBN53_18800 [afuA] group (BBN53_18800 [afuA], BBN53_20120 [afuA], BBN53_10640 [afuA], BBN53_13930 [afuA]) (relation type not given).
- Molybdate is linked to the complex of BBN53_14805 [modC] + BBN53_14810 [modB] + BBN53_14815 [modA] (relation type not given).
- L-Cystine is linked to the complex of BBN53_05710 [tcyC] + BBN53_05715 [tcyB] + BBN53_05720 [tcyA] (relation type not given).
- L-Amino acid is linked to the complex of BBN53_02215 [aapP] + BBN53_02210 [aapM] + BBN53_02205 [aapQ] + BBN53_02200 [aapJ]/BBN53_19535 [aapJ]/BBN53_14105 [aapJ] (relation type not given).
- Lipoprotein is linked to the complex of BBN53_12325 [lolD] + BBN53_12330 [lolC_E_F] (relation type not given).
- Putrescine is linked to the complex of BBN53_06965 [potI] + BBN53_06955 [potG] + BBN53_06950 [potF] + BBN53_06960 [potH] (relation type not given).
- L-Arginine/L-Ornithine is linked to the complex of BBN53_16070 [aotQ] + BBN53_16065 [aotM] + BBN53_16075 [aotJ] (relation type not given).
- Lipopolysaccharide is linked to the complex of BBN53_01870 [lptB] + BBN53_02470 [lptG] + BBN53_06035 [lptF] (relation type not given).
- Maltose/Maltodextrin is linked to BBN53_09910 [msmX]/BBN53_13520 [msmX] (relation type not given).
- Betaine/Choline/L-Proline is linked to the complex of BBN53_05055 [proV] + BBN53_05050 [proW] + BBN53_05045 [proX] (relation type not given).
- Galactose oligosaccharide/Cyclomaltodextrin/Maltodextrin is linked to BBN53_09910 [msmX]/BBN53_13520 [msmX] (relation type not given).
- L-Valine/L-Leucine/L-Isoleucine is linked to the complex of livF group (livF, BBN53_00890 [livG], BBN53_09675 [livF], BBN53_02355 [livF], BBN53_04155 [livF], BBN53_04310 [livF], BBN53_02615 [livF], BBN53_07975 [livF], BBN53_05770 [livF], BBN53_05795 [livF], BBN53_12375 [livF], BBN53_10240 [livF], BBN53_13745 [livF], BBN53_17250 [livF], BBN53_17595 [livF], BBN53_18830 [livF], BBN53_19590 [livF], BBN53_19625 [livF], BBN53_20510 [livF]) + livG group (livG, BBN53_05765 [livG], BBN53_17245 [livG], BBN53_18315 [livG], BBN53_19585 [livG], BBN53_13750 [livG], BBN53_00890 [livG], BBN53_02350 [livG], BBN53_05800 [livG], BBN53_01010 [livG], BBN53_04160 [livG], BBN53_02620 [livG], BBN53_07970 [livG], BBN53_09680 [livG], BBN53_17475 [livG], BBN53_17600 [livG], BBN53_18835 [livG], BBN53_19605 [livG], BBN53_20505 [livG], BBN53_10245 [livG], BBN53_10430 [livG], BBN53_12395 [livG]) + BBN53_10250 [livH] group (BBN53_10250 [livH], BBN53_05765 [livG], BBN53_17245 [livG], BBN53_18315 [livG], BBN53_19585 [livG], BBN53_13750 [livG], BBN53_17480 [livM], BBN53_09685 [livM], BBN53_00890 [livG], BBN53_02345 [livM], BBN53_04165 [livM], BBN53_04300 [livM], BBN53_02625 [livM], BBN53_07965 [livM], BBN53_01015 [livM], BBN53_05780 [livM], BBN53_12385 [livM], BBN53_10435 [livM], BBN53_17605 [livM], BBN53_18840 [livM], BBN53_19615 [livM], BBN53_20520 [livM]) + BBN53_02340 [livH] group (BBN53_02340 [livH], BBN53_00895 [livH], BBN53_01020 [livH], BBN53_04170 [livH], BBN53_04295 [livH], BBN53_05760 [livH], BBN53_05785 [livH], BBN53_02630 [livH], BBN53_07960 [livH], BBN53_17240 [livH], BBN53_17485 [livH], BBN53_17610 [livH], BBN53_18320 [livH], BBN53_18845 [livH], BBN53_19580 [livH], BBN53_19610 [livH], BBN53_20515 [livH], BBN53_09690 [livH], BBN53_10250 [livH], BBN53_10440 [livH], BBN53_13755 [livH], BBN53_12390 [livH]) + BBN53_02335 [livK] group (BBN53_02335 [livK], BBN53_06045 [livK], BBN53_00900 [livK], BBN53_01025 [livK], BBN53_04175 [livK], BBN53_04290 [livK], BBN53_05755 [livK], BBN53_05790 [livK], BBN53_02635 [livK], BBN53_05020 [livK], BBN53_07955 [livK], BBN53_12695 [livK], BBN53_09660 [livK], BBN53_17235 [livK], BBN53_17465 [livK], BBN53_17615 [livK], BBN53_18325 [livK], BBN53_18850 [livK], BBN53_19575 [livK], BBN53_19620 [livK], BBN53_20500 [livK], BBN53_10255 [livK], BBN53_10445 [livK], BBN53_10480 [livK], BBN53_13585 [livK], BBN53_13760 [livK], BBN53_12380 [livK]) (relation type not given).
- Melibiose/Raffinose/Isomaltotriose is linked to BBN53_09910 [msmX]/BBN53_13520 [msmX] (relation type not given).
- Mannitol/D-Sorbitol is linked to BBN53_09910 [msmX]/BBN53_13520 [msmX] (relation type not given).
- D-Methionine is linked to the complex of BBN53_03475 [metN] + BBN53_03480 [metI] + BBN53_03485 [metQ]/BBN53_01800 [metQ]/BBN53_10370 [metQ] (relation type not given).
- Urea is linked to the complex of BBN53_06870 [urtE]/BBN53_15280 [urtE] + BBN53_06875 [urtD]/BBN53_15275 [urtD] + BBN53_06880 [urtC]/BBN53_15270 [urtC] + BBN53_06885 [urtB]/BBN53_15265 [urtB] + BBN53_06890 [urtA]/BBN53_15260 [urtA] (relation type not given).
- Sucrose/Maltose/alpha,alpha-Trehalose is linked to BBN53_09910 [msmX]/BBN53_13520 [msmX] (relation type not given).
- Dipeptide/Heme/5-Aminolevulinate is linked to the complex of BBN53_13565 [dppD] + BBN53_13560 [dppC] + BBN53_13555 [dppB] + BBN53_13550 [dppA] (relation type not given).
- Glutathione is linked to the complex of BBN53_06140 [gsiA] + BBN53_06155 [gsiD] + BBN53_06150 [gsiC] + BBN53_06145 [gsiB] (relation type not given).
- Cellobiose is linked to BBN53_09910 [msmX]/BBN53_13520 [msmX] (relation type not given).
- alpha-1,5-L-Arabinobiose/alpha-1,5-L-Arabinotriose/alpha-1,5-L-Arabinotetraose is linked to BBN53_09910 [msmX]/BBN53_13520 [msmX] (relation type not given).
- Chitobiose is linked to BBN53_09910 [msmX]/BBN53_13520 [msmX] (relation type not given).
- Phospholipid is linked to the complex of BBN53_00730 [mlaF]/BBN53_19935 [mlaF] + BBN53_00725 [mlaE]/BBN53_19940 [mlaE] + BBN53_00710 [mlaC] + BBN53_00720 [mlaD]/BBN53_19930 [mlaD] (relation type not given).
- D-Glucose/D-Mannose is linked to BBN53_09910 [msmX]/BBN53_13520 [msmX] (relation type not given).
- Adenosine/Inosine/Uridine is linked to the complex of BBN53_00200 [bmpA] + BBN53_00185 [nupC] + BBN53_00195 [nupA] + BBN53_00190 [nupB] (relation type not given).
- Fe2+/Manganese is linked to the complex of BBN53_15540 [sitB] + BBN53_15550 [sitD] + BBN53_15545 [sitC] + BBN53_15535 [sitA] (relation type not given).
- AI-2/D-Ribose/D-Xylose is linked to the complex of BBN53_13480 [rbsA] + BBN53_20080 [rbsC]/BBN53_20090 [rbsC]/BBN53_13485 [rbsC] + BBN53_20085 [rbsB]/BBN53_13490 [rbsB] (relation type not given).
- Biotin is linked to the complex of BBN53_05745 [bioN] + BBN53_05740 [bioM] + BBN53_05750 [bioY] (relation type not given).
- Biotin is linked to BBN53_05750 [bioY] (relation type not given).
- sn-Glycerol 3-phosphate is linked to the complex of ugpC/BBN53_00420 [ugpC] + BBN53_00405 [ugpE]/BBN53_10470 [ugpE] + BBN53_00410 [ugpA]/BBN53_10465 [ugpA] + BBN53_00415 [ugpB]/BBN53_10460 [ugpB] (relation type not given).

Genes
- BBN53_06720: sulfate transporter subunit [K23163]
- BBN53_06725: sulfate ABC transporter permease subunit CysT [K02046]
- BBN53_06730: sulfate ABC transporter permease subunit CysW [K02047]
- BBN53_06735: sulfate ABC transporter ATP-binding protein [K02045; EC 7.3.2.3]
- BBN53_04340: nitrate ABC transporter substrate-binding protein [K15553]
- BBN53_13990: ABC transporter substrate-binding protein [K15553]
- BBN53_00275: ABC transporter substrate-binding protein [K15553]
- BBN53_04330: taurine ABC transporter permease [K15554]
- BBN53_04335: sulfonate ABC transporter [K15554]
- BBN53_13980: ABC transporter permease [K15554]
- BBN53_00265: ABC transporter permease [K15554]
- BBN53_04325: sulfonate ABC transporter ATP-binding protein [K15555; EC 7.6.2.14]
- BBN53_13985: mannosyltransferase [K15555; EC 7.6.2.14]
- BBN53_00270: ABC transporter ATP-binding protein [K15555; EC 7.6.2.14]
- BBN53_14815: molybdate ABC transporter substrate-binding protein [K02020]
- BBN53_14810: molybdenum ABC transporter permease subunit [K02018]
- BBN53_14805: ABC transporter ATP-binding protein [K02017; EC 7.3.2.5]
- BBN53_18800: ABC transporter substrate-binding protein [K02012]
- BBN53_20120: iron ABC transporter substrate-binding protein [K02012]
- BBN53_10640: iron ABC transporter substrate-binding protein [K02012]
- BBN53_13930: ABC transporter substrate-binding protein [K02012]
- BBN53_18795: iron ABC transporter permease [K02011]
- BBN53_20115: spermidine/putrescine ABC transporter permease [K02011]
- BBN53_10645: iron ABC transporter permease [K02011]
- BBN53_13935: ABC transporter permease [K02011]
- BBN53_18790: iron ABC transporter ATP-binding protein [K02010; EC 7.2.2.7]
- BBN53_20110: lipase [K02010; EC 7.2.2.7]
- BBN53_10650: ABC transporter [K02010; EC 7.2.2.7]
- BBN53_13940: ABC transporter ATP-binding protein [K02010; EC 7.2.2.7]
- BBN53_15825: hypothetical protein [K11072; EC 7.6.2.11]
- BBN53_06950: ABC transporter substrate-binding protein [K11073]
- BBN53_06965: putrescine ABC transporter permease PotI [K11074]
- BBN53_06960: putrescine ABC transporter permease PotH [K11075]
- BBN53_06955: transporter [K11076; EC 7.6.2.16]
- BBN53_05045: glycine/betaine ABC transporter substrate-binding protein [K02002]
- BBN53_05050: ABC transporter permease [K02001]
- BBN53_05055: glycine/betaine ABC transporter ATP-binding protein [K02000; EC 7.6.2.9]
- BBN53_09910: sugar ABC transporter ATP-binding protein [K10112; EC 7.5.2.-]
- BBN53_13520: ABC transporter [K10112; EC 7.5.2.-]
- BBN53_00710: ABC transporter [K07323]
- BBN53_00720: outer membrane lipid asymmetry maintenance protein MlaD [K02067]
- BBN53_19930: mammalian cell entry protein [K02067]
- BBN53_00725: ABC transporter permease [K02066]
- BBN53_19940: ABC transporter permease [K02066]
- BBN53_00730: ABC transporter ATP-binding protein [K02065]
- BBN53_19935: ABC transporter ATP-binding protein [K02065]
- BBN53_00200: BMP family ABC transporter substrate-binding protein [K07335]
- BBN53_00190: ABC transporter permease [K23535]
- BBN53_00185: ABC transporter permease [K23536]
- BBN53_00195: sugar ABC transporter ATP-binding protein [K23537]
- BBN53_20085: ABC transporter substrate-binding protein [K10439]
- BBN53_13490: sugar ABC transporter substrate-binding protein [K10439]
- BBN53_20080: ABC transporter permease [K10440]
- BBN53_20090: ABC transporter permease [K10440]
- BBN53_13485: ABC transporter permease [K10440]
- BBN53_13480: sugar ABC transporter ATP-binding protein [K10441; EC 7.5.2.7]
- BBN53_00415: ABC transporter substrate-binding protein [K05813]
- BBN53_10460: sn-glycerol-3-phosphate ABC transporter substrate-binding protein [K05813]
- BBN53_00410: ABC transporter permease [K05814]
- BBN53_10465: glycerol-3-phosphate transporter permease [K05814]
- BBN53_00405: ABC transporter permease [K05815]
- BBN53_10470: glycerol-3-phosphate transporter [K05815]
- BBN53_00420: ABC transporter ATP-binding protein [K05816; EC 7.6.2.10]
- ugpC (BBN53_10475): sn-glycerol-3-phosphate ABC transporter ATP-binding protein UgpC [K05816; EC 7.6.2.10]
- BBN53_13865: phosphate ABC transporter substrate-binding protein PstS [K02040]
- BBN53_13860: phosphate ABC transporter permease subunit PstC [K02037]
- BBN53_13855: phosphate ABC transporter, permease protein PstA [K02038]
- BBN53_13850: phosphate ABC transporter ATP-binding protein [K02036; EC 7.3.2.1]
- BBN53_17890: phosphonate ABC transporter substrate-binding protein [K02044]
- BBN53_14235: phosphonate ABC transporter substrate-binding protein [K02044]
- BBN53_17900: phosphonate ABC transporter, permease protein PhnE [K02042]
- BBN53_17905: phosphonate ABC transporter, permease protein PhnE [K02042]
- BBN53_14230: phosphonate ABC transporter, permease protein PhnE [K02042]
- BBN53_17895: phosphonate ABC transporter ATP-binding protein [K02041; EC 7.3.2.2]
- BBN53_14240: phosphonate ABC transporter ATP-binding protein [K02041; EC 7.3.2.2]
- BBN53_10780: glutamine ABC transporter substrate-binding protein GlnH [K10036]
- BBN53_10775: glutamine ABC transporter permease GlnP [K10037]
- glnQ (BBN53_10770): glutamine ABC transporter ATP-binding protein [K10038; EC 7.4.2.1]
- BBN53_02200: amino acid ABC transporter substrate-binding protein [K09969]
- BBN53_19535: amino acid ABC transporter substrate-binding protein [K09969]
- BBN53_14105: amino acid ABC transporter substrate-binding protein [K09969]
- BBN53_02205: amino acid ABC transporter permease [K09970]
- BBN53_02210: amino acid ABC transporter permease [K09971]
- BBN53_02215: ABC transporter ATP-binding protein [K09972; EC 7.4.2.1]
- BBN53_05720: amino acid ABC transporter substrate-binding protein [K02424]
- BBN53_05715: cysteine ABC transporter permease [K10009]
- BBN53_05710: ATP-binding protein [K10010; EC 7.4.2.1]
- BBN53_16075: ABC transporter substrate-binding protein [K10022]
- BBN53_16065: arginine transporter [K10023]
- BBN53_16070: amino acid ABC transporter permease [K10024]
- BBN53_02335: ABC transporter substrate-binding protein [K01999]
- BBN53_06045: ABC transporter permease [K01999]
- BBN53_00900: ethanolamine utilization protein EutN [K01999]
- BBN53_01025: ABC transporter substrate-binding protein [K01999]
- BBN53_04175: ABC transporter substrate-binding protein [K01999]
- BBN53_04290: ABC transporter substrate-binding protein [K01999]
- BBN53_05755: branched-chain amino acid ABC transporter substrate-binding protein [K01999]
- BBN53_05790: ABC transporter permease [K01999]
- BBN53_02635: ABC transporter permease [K01999]
- BBN53_05020: hypothetical protein [K01999]
- BBN53_07955: branched chain amino acid ABC transporter substrate-binding protein [K01999]
- BBN53_12695: branched-chain amino acid ABC transporter substrate-binding protein [K01999]
- BBN53_09660: branched-chain amino acid ABC transporter substrate-binding protein [K01999]
- BBN53_17235: branched-chain amino acid ABC transporter substrate-binding protein [K01999]
- BBN53_17465: hypothetical protein [K01999]
- BBN53_17615: amino acid-binding protein [K01999]
- BBN53_18325: amino acid-binding protein [K01999]
- BBN53_18850: ABC transporter substrate-binding protein [K01999]
- BBN53_19575: amino acid ABC transporter substrate-binding protein [K01999]
- BBN53_19620: ABC transporter permease [K01999]
- BBN53_20500: ABC transporter permease [K01999]
- BBN53_10255: ABC transporter substrate-binding protein [K01999]
- BBN53_10445: leucine ABC transporter subunit substrate-binding protein LivK [K01999]
- BBN53_10480: leucine ABC transporter subunit substrate-binding protein LivK [K01999]
- BBN53_13585: branched-chain amino acid ABC transporter substrate-binding protein [K01999]
- BBN53_13760: hypothetical protein [K01999]
- BBN53_12380: amino acid ABC transporter substrate-binding protein [K01999]
- BBN53_02340: ABC transporter permease [K01997]
- BBN53_00895: ABC transporter permease [K01997]
- BBN53_01020: ABC transporter permease [K01997]
- BBN53_04170: ABC transporter permease [K01997]
- BBN53_04295: ABC transporter permease [K01997]
- BBN53_05760: ABC transporter permease [K01997]
- BBN53_05785: ABC transporter permease [K01997]
- BBN53_02630: ABC transporter permease [K01997]
- BBN53_07960: ABC transporter permease [K01997]
- BBN53_17240: ABC transporter permease [K01997]
- BBN53_17485: branched-chain amino acid ABC transporter permease [K01997]
- BBN53_17610: ABC transporter permease [K01997]
- BBN53_18320: branched-chain amino acid ABC transporter permease [K01997]
- BBN53_18845: amino acid ABC transporter permease [K01997]
- BBN53_19580: ABC transporter permease [K01997]
- BBN53_19610: ABC transporter permease [K01997]
- BBN53_20515: ABC transporter permease [K01997]
- BBN53_09690: ABC transporter permease [K01997]
- BBN53_10250: ABC transporter permease [K01997, K01998]
- BBN53_10440: branched-chain amino acid ABC transporter permease LivH [K01997]
- BBN53_13755: hypothetical protein [K01997]
- BBN53_12390: ABC transporter permease [K01997]
- BBN53_05765: hypothetical protein [K01995, K01998]
- BBN53_17245: hypothetical protein [K01995, K01998]
- BBN53_18315: branched-chain amino acid ABC transporter ATP-binding protein [K01995, K01998]
- BBN53_19585: ABC transporter [K01995, K01998]
- BBN53_13750: ABC transporter ATP-binding protein [K01995, K01998]
- BBN53_17480: hypothetical protein [K01998]
- BBN53_09685: branched-chain amino acid ABC transporter permease [K01998]
- BBN53_00890: ABC transporter [K01995, K01996, K01998]
- BBN53_02345: branched-chain amino acid ABC transporter permease [K01998]
- BBN53_04165: amino acid ABC transporter [K01998]
- BBN53_04300: branched-chain amino acid ABC transporter permease [K01998]
- BBN53_02625: ABC transporter permease [K01998]
- BBN53_07965: ABC transporter ATP-binding protein [K01998]
- BBN53_01015: ABC transporter permease [K01998]
- BBN53_05780: ABC transporter permease [K01998]
- BBN53_12385: ABC transporter permease [K01998]
- BBN53_10435: high-affinity branched-chain amino acid ABC transporter permease LivM [K01998]
- BBN53_17605: branched-chain amino acid ABC transporter permease [K01998]
- BBN53_18840: ABC transporter permease [K01998]
- BBN53_19615: ABC transporter permease [K01998]
- BBN53_20520: ABC transporter permease [K01998]
- BBN53_02350: ABC transporter ATP-binding protein [K01995]
- BBN53_05800: ABC transporter ATP-binding protein [K01995]
- BBN53_01010: ABC transporter ATP-binding protein [K01995]
- BBN53_04160: ABC transporter ATP-binding protein [K01995]
- livG (BBN53_04305): high-affinity branched-chain amino acid ABC transporter ATP-binding protein LivG [K01995]
- BBN53_02620: ABC transporter ATP-binding protein [K01995]
- BBN53_07970: ABC transporter ATP-binding protein [K01995]
- BBN53_09680: ABC transporter ATP-binding protein [K01995]
- BBN53_17475: ABC transporter ATP-binding protein [K01995]
- BBN53_17600: ABC transporter ATP-binding protein [K01995]
- BBN53_18835: ABC transporter ATP-binding protein [K01995]
- BBN53_19605: ABC transporter ATP-binding protein [K01995]
- BBN53_20505: ABC transporter ATP-binding protein [K01995]
- BBN53_10245: ABC transporter ATP-binding protein [K01995]
- BBN53_10430: high-affinity branched-chain amino acid ABC transporter ATP-binding protein LivG [K01995]
- BBN53_12395: ABC transporter ATP-binding protein [K01995]
- BBN53_09675: ABC transporter ATP-binding protein [K01996]
- BBN53_02355: ABC transporter ATP-binding protein [K01996]
- BBN53_04155: ABC transporter ATP-binding protein [K01996]
- BBN53_04310: ABC transporter ATP-binding protein [K01996]
- BBN53_02615: ABC transporter ATP-binding protein [K01996]
- BBN53_07975: ABC transporter ATP-binding protein [K01996]
- livF (BBN53_01005): branched-chain amino acid ABC transporter ATP-binding protein [K01996]
- BBN53_05770: ABC transporter ATP-binding protein [K01996]
- BBN53_05795: ABC transporter ATP-binding protein [K01996]
- BBN53_12375: ABC transporter ATP-binding protein [K01996]
- livF (BBN53_10425): branched-chain amino acid ABC transporter ATP-binding protein [K01996]
- BBN53_10240: ABC transporter ATP-binding protein [K01996]
- BBN53_13745: ABC transporter ATP-binding protein [K01996]
- BBN53_17250: ABC transporter ATP-binding protein [K01996]
- livF (BBN53_17470): branched-chain amino acid ABC transporter ATP-binding protein [K01996]
- BBN53_17595: ABC transporter ATP-binding protein [K01996]
- livF (BBN53_18310): branched-chain amino acid ABC transporter ATP-binding protein [K01996]
- BBN53_18830: ABC transporter ATP-binding protein [K01996]
- BBN53_19590: ABC transporter ATP-binding protein [K01996]
- BBN53_19625: ABC transporter ATP-binding protein [K01996]
- BBN53_20510: ABC transporter ATP-binding protein [K01996]
- BBN53_03485: metal ABC transporter substrate-binding protein [K02073]
- BBN53_01800: methionine ABC transporter substrate-binding protein [K02073]
- BBN53_10370: iron ABC transporter substrate-binding protein [K02073]
- BBN53_03480: DL-methionine transporter permease subunit [K02072]
- BBN53_03475: phosphate ABC transporter ATP-binding protein [K02071]
- BBN53_06890: urea ABC transporter substrate-binding protein [K11959]
- BBN53_15260: urea ABC transporter substrate-binding protein [K11959]
- BBN53_06885: urea ABC transporter permease subunit UrtB [K11960]
- BBN53_15265: urea ABC transporter permease subunit UrtB [K11960]
- BBN53_06880: urea ABC transporter permease subunit UrtC [K11961]
- BBN53_15270: urea ABC transporter permease subunit UrtC [K11961]
- BBN53_06875: urea ABC transporter ATP-binding protein UrtD [K11962]
- BBN53_15275: urea ABC transporter ATP-binding protein UrtD [K11962]
- BBN53_06870: urea ABC transporter ATP-binding subunit UrtE [K11963]
- BBN53_15280: urea ABC transporter ATP-binding subunit UrtE [K11963]
- BBN53_13550: ABC transporter substrate-binding protein [K12368]
- BBN53_13555: ABC transporter permease [K12369]
- BBN53_13560: ABC transporter permease [K12370]
- BBN53_13565: multidrug ABC transporter ATP-binding protein [K12371]
- BBN53_06145: glutathione ABC transporter substrate-binding protein GsiB [K13889]
- BBN53_06150: glutathione ABC transporter permease GsiC [K13890]
- BBN53_06155: glutathione ABC transporter permease GsiD [K13891]
- BBN53_06140: glutathione ABC transporter ATP-binding protein GsiA [K13892]
- BBN53_15535: iron ABC transporter substrate-binding protein [K11604]
- BBN53_15545: hypothetical protein [K11605]
- BBN53_15550: hypothetical protein [K11606]
- BBN53_15540: manganese/iron transporter ATP-binding protein [K11607]
- BBN53_05750: BioY family transporter [K03523]
- BBN53_05745: cobalt ABC transporter [K16783]
- BBN53_05740: cobalt ABC transporter ATP-binding protein [K16784; EC 7.6.2.-]
- BBN53_03520: chain-length determining protein [K10107]
- BBN53_10510: capsule biosynthesis protein [K10107]
- BBN53_03510: ABC transporter [K09688]
- BBN53_10520: polyhydroxyalkanoate biosynthesis repressor PhaR [K09688]
- BBN53_03515: polysaccharide/polyol phosphate ABC transporter ATP-binding protein [K09689; EC 7.6.2.12]
- BBN53_10515: sugar ABC transporter ATP-binding protein [K09689; EC 7.6.2.12]
- BBN53_20240: ABC transporter [K09690]
- BBN53_02050: ABC transporter ATP-binding protein [K09690]
- BBN53_02055: ABC transporter ATP-binding protein [K09691; EC 7.5.2.14]
- BBN53_20245: sugar ABC transporter ATP-binding protein [K09691; EC 7.5.2.14]
- BBN53_20250: sugar ABC transporter ATP-binding protein [K09691; EC 7.5.2.14]
- BBN53_12330: cell division protein FtsX [K09808]
- BBN53_12325: lipoprotein releasing system, ATP-binding protein [K09810; EC 7.6.2.-]
- BBN53_06035: LPS export ABC transporter permease LptF [K07091]
- BBN53_02470: LPS export ABC transporter permease LptG [K11720]
- BBN53_01870: LPS export ABC transporter ATP-binding protein [K06861; EC 7.5.2.5]
- BBN53_02190: permease [K09811]
- BBN53_02195: cell division ATP-binding protein FtsE [K09812]
- BBN53_07075: lipid A export permease/ATP-binding protein MsbA [K11085; EC 7.5.2.6]
- BBN53_08130: metal ABC transporter permease [K24821]
- BBN53_04945: protease/lipase ABC transporter ATP-binding protein [K12541]
- BBN53_01925: thiol reductant ABC exporter subunit CydC [K16012]
- BBN53_01920: thiol reductant ABC exporter subunit CydD [K16013]
